One subsystem of Path2Models BMID000000141588, a genome-scale metabolic model of Meyerozyma guilliermondii (strain ATCC 6260 / CBS 566 / DSM 6381 / JCM 1539 / NBRC 10279 / NRRL Y-324): 15 reactions and 22 genes.
The model assigns no subsystems; reactions are grouped by the KEGG pathway of their KEGG reaction, so a group may be only a fragment of its pathway. Arrows are two-way because the pipeline did not curate directions.

- H(+) + 3-phospho-D-glycerate + ADP <=> D-glycerate + ATP in the intracellular. ATP:(R)-glycerate 3-phosphotransferase (EC 2.7.1.31), encoded by PGUG_02856.
- H2O + D-glyceraldehyde + NAD(+) <=> 2 H(+) + NADH(2-) + D-glycerate in the intracellular. D-Glyceraldehyde:NAD+ oxidoreductase (EC 1.2.1.3), encoded by PGUG_02417 or PGUG_02735 or ALD5 [PGUG_03008] or PGUG_05452.
- H(+) + ADP + glycerone phosphate <=> ATP + glycerone in the intracellular. ATP:glycerone phosphotransferase (EC 2.7.1.29), encoded by DAK2 [PGUG_00228].
- H(+) + D-glyceraldehyde + NADPH <=> NADP(+) + alditol in the intracellular. Glycerol:NADP+ oxidoreductase (EC 1.1.1.1, 1.1.1.2, 1.1.1.21, 1.1.1.72), encoded by PGUG_05188 or PGUG_05764.
- H2O + sn-glycerol 3-phosphate(2-) <=> alditol + phosphate in the intracellular. sn-glycerol-3-phosphate phosphohydrolase (EC 3.1.3.21), encoded by RHR2 [PGUG_02623] or GUT1 [PGUG_01075].
- H(+) + sn-glycerol 3-phosphate(2-) + ADP <=> ATP + alditol in the intracellular. ATP:glycerol 3-phosphotransferase (EC 2.7.1.30), encoded by GUT1 [PGUG_01075] or RHR2 [PGUG_02623].
- 3-[alpha-D-galactosyl-(1->6)-beta-D-galactosyl]-1,2-diacyl-sn-glycerol + H2O <=> D-galactopyranose + 1,2-diacyl-3-beta-D-galactosyl-sn-glycerol in the intracellular. Digalactosyl-diacylglycerol galactohydrolase (EC 3.2.1.22), encoded by PGUG_04594 or PGUG_04883.
- H(+) + phospholipid derivative + 1,2-diacyl-sn-glycerol <=> a triacylglycerol + monoacylglycerol phosphate in the intracellular. Phospholipid:1,2-diacyl-sn-glycerol O-acyltransferase (EC 2.3.1.158), encoded by LRO1 [PGUG_04692].
- H2O + a triacylglycerol <=> H(+) + 1,2-diacyl-sn-glycerol + fatty acid anion in the intracellular. triacylglycerol acylhydrolase (EC 3.1.1.3, 3.1.1.34, 3.1.1.79), encoded by PGUG_02497 or PGUG_02614 or PGUG_05651.
- 1,2-diacyl-sn-glycerol + phosphate <=> a 1,2-diacylglycerol-3-phosphate + H2O in the intracellular. 1,2-diacyl-sn-glycerol 3-phosphate phosphohydrolase (EC 3.1.3.4, 3.1.3.81), encoded by SMP2 [PGUG_04971] or PGUG_05218.
- a 1,2-diacylglycerol-3-phosphate + CoA <=> 1-acyl-sn-glycerol 3-phosphate + acyl-CoA in the intracellular. acyl-CoA:1-acyl-sn-glycerol-3-phosphate 2-O-acyltransferase (EC 2.3.1.51), encoded by LPT1 [PGUG_00429] or PGUG_02614 or SLC1 [PGUG_04658].
- CoA + 1-acyl-sn-glycerol 3-phosphate <=> acyl-CoA + sn-glycerol 3-phosphate(2-) in the intracellular. acyl-CoA:sn-glycerol-3-phosphate 1-O-acyltransferase (EC 2.3.1.15), encoded by SCT1 [PGUG_03525] or SCT2 [PGUG_05538].
- CoA + a triacylglycerol <=> acyl-CoA + 1,2-diacyl-sn-glycerol in the intracellular. acyl-CoA:1,2-diacyl-sn-glycerol O-acyltransferase (EC 2.3.1.20), encoded by PGUG_02497 or PGUG_02614 or PGUG_05651.
- H2O + 1,2-diacyl-sn-glycerol <=> H(+) + a monoacylglycerol + fatty acid anion in the intracellular. 1,2-diacyl-sn-glycerol acylhydrolase (EC 3.1.1.-, 3.1.1.3, 3.1.1.79), encoded by PGUG_02497 or PGUG_02614 or PGUG_05651.
- H(+) + a 1,2-diacylglycerol-3-phosphate + ADP <=> ATP + 1,2-diacyl-sn-glycerol in the intracellular. ATP:1,2-diacylglycerol 3-phosphotransferase (EC 2.7.1.107), encoded by SMP2 [PGUG_04971] or PGUG_05218.

Genes: PGUG_02856, LRO1, PGUG_02497, PGUG_02614, PGUG_05651, SMP2, PGUG_05218, LPT1, SLC1, SCT1, SCT2, DAK2, RHR2, GUT1, PGUG_02417, PGUG_02735, ALD5, PGUG_05452, PGUG_05188, PGUG_05764, PGUG_04594, PGUG_04883

Subsystem: Glycerolipid metabolism